Organism: Homo sapiens
Evidence: text mining, prediction, high-throughput screens or automatic expansion of pathway diagrams; not curated as such by hand

Text-mined or predicted regulation:
1. Transcription factors without a cited paper, each regulates transcription of [this gene product]: CTCF, ETS1 [PAZAR, DoRothEA confidence D]

Target: IGHV3-23
Identifier: P01764
Protein name: Immunoglobulin heavy variable 3-23